Folate transport and metabolism - Pseudoxanthomonas japonensis
KEGG pathway pjp04981
Organism: Pseudoxanthomonas japonensis (Prokaryotes > Bacteria > other Gammaproteobacteria > Pseudoxanthomonas)
Derived from the reference map by orthology, which does not show that the pathway is active here.
Only part of this genome's gene assignments is listed here.
Class: Organismal Systems > Digestive system

Genes:
LAG73_13125: dihydrofolate reductase [K00287; EC 1.5.1.3]
metH (LAG73_06310): methionine synthase [K00548; EC 2.1.1.13]
LAG73_06320: homocysteine S-methyltransferase family protein [K00548; EC 2.1.1.13]
LAG73_13140: thymidylate synthase [K00560; EC 2.1.1.45]
LAG73_13870: serine hydroxymethyltransferase [K00600; EC 2.1.2.1]
LAG73_01665: 5-formyltetrahydrofolate cyclo-ligase [K01934; EC 6.3.3.2]
